Pathway: C5-Branched dibasic acid metabolism - Thiobacillus sedimenti
KEGG pathway tsw00660
Organism: Thiobacillus sedimenti (Prokaryotes > Bacteria > Betaproteobacteria > Thiobacillus)
The steps and any description are KEGG's general ones. This genome's genes are matched to them by orthology.
Only part of this genome's gene assignments is listed here.
Class: Metabolism > Carbohydrate metabolism

[Isoleucine biosynthesis, pyruvate => 2-oxobutanoate (module M00535, partly present)]
1) Pyruvate => (R)-2-Methylmalate. Reaction R07399.
2) (R)-2-Methylmalate <=> 2-Methylmaleate. (R)-2-Methylmalate <=> 2-Methylmaleate + H2O (R03896, EC 4.2.1.35). Catalysed by 3-isopropylmalate/(R)-2-methylmalate dehydratase large subunit: leuC (VA613_10585); 3-isopropylmalate/(R)-2-methylmalate dehydratase small subunit: leuD (VA613_10575).
3) 2-Methylmaleate <=> D-erythro-3-Methylmalate. 2-Methylmaleate + H2O <=> D-erythro-3-Methylmalate (R03898, EC 4.2.1.35). Catalysed by 3-isopropylmalate/(R)-2-methylmalate dehydratase large subunit: leuC; 3-isopropylmalate/(R)-2-methylmalate dehydratase small subunit: leuD.
4) D-erythro-3-Methylmalate <=> 2-Oxobutanoate. 2-Oxobutanoate + CO2 + NADH + H+ <=> D-erythro-3-Methylmalate + NAD+ (R00994, EC 1.1.1.85). Catalysed by 3-isopropylmalate dehydrogenase: leuB (VA613_10570).

[Further reactions]
Pyruvate => (S)-2-Acetolactate. (S)-2-Acetolactate + CO2 <=> 2 Pyruvate (R00226, EC 2.2.1.6). Catalysed by acetolactate synthase I/III small subunit: ilvN (VA613_10940).
Itaconate <=> Itaconyl-CoA. ATP + Itaconate + CoA <=> ADP + Orthophosphate + Itaconyl-CoA (R02404, EC 6.2.1.5). Catalysed by succinyl-CoA synthetase alpha subunit: sucD (VA613_04220); succinyl-CoA synthetase beta subunit: sucC (VA613_04215).
